Organism: Secundilactobacillus odoratitofui DSM 19909 = JCM 15043. Proteins placed by automatic annotation (unreviewed entries).

Sub-pathway: CO(2) and NH(3) from carbamoyl phosphate
Step 1 of 1: carbamate kinase (EC 2.7.2.2). Genes: FD04_GL001515 (A0A0R1LNZ1), FD04_GL001258 (A0A0R1LQZ1), FD04_GL000154 (A0A0R1LT34), FD04_GL001254 (A0A0R1LZ07)
  hydrogencarbonate + NH4(+) + ATP = carbamoyl phosphate + ADP + H2O + H(+) [RHEA:10152]

Pathway: carbamoyl phosphate degradation (metabolic intermediate metabolism) in Secundilactobacillus odoratitofui DSM 19909 = JCM 15043.
